Homologous recombination - Oceanobacillus zhaokaii
KEGG pathway ocn03440
Organism: Oceanobacillus zhaokaii (Prokaryotes > Bacteria > Bacilli > Oceanobacillus)
Genes are placed on KEGG's reference pathway by orthology. The organism may not use every step.
Class: Genetic Information Processing > Replication and repair

Homologous recombination (HR) is essential for the accurate repair of DNA double-strand breaks (DSBs), potentially lethal lesions. HR takes place in the late S-G2 phase of the cell cycle and involves the generation of a single-stranded region of DNA, followed by strand invasion, formation of a Holliday junction, DNA synthesis using the intact strand as a template, branch migration and resolution. It is investigated that RecA/Rad51 family proteins play a central role. The breast cancer susceptibility protein Brca2 and the RecQ helicase BLM (Bloom syndrome mutated) are tumor suppressors that maintain genome integrity, at least in part, through HR.

Genes:
  recJ (CUC15_11820): single-stranded-DNA-specific exonuclease RecJ [K07462; EC 3.1.-.-]
  CUC15_19830: single-stranded DNA-binding protein [K03111]
  CUC15_00020: DNA replication/repair protein RecF [K03629]
  CUC15_11395: DNA repair protein RecO [K03584]
  CUC15_00160: recombination protein RecR [K06187]
  recA (CUC15_09505): recombinase RecA [K03553]
  CUC15_12340: DNA polymerase I [K02335; EC 2.7.7.7]
  CUC15_11875: Holliday junction branch migration protein RuvA [K03550]
  CUC15_11870: Holliday junction branch migration DNA helicase RuvB [K03551; EC 5.6.2.4]
  CUC15_08985: DNA helicase RecG [K03655; EC 5.6.2.4]
  CUC15_11750: ATP-dependent RecD-like DNA helicase [K03581; EC 3.1.11.5]
  CUC15_12410: DNA polymerase III subunit alpha [K02337; EC 2.7.7.7]
  polC (CUC15_09335): PolC-type DNA polymerase III [K03763; EC 2.7.7.7]
  CUC15_00010: DNA polymerase III subunit beta [K02338; EC 2.7.7.7]
  CUC15_00150: DNA polymerase III subunit gamma/tau [K02343; EC 2.7.7.7]
  CUC15_11530: DNA polymerase III subunit delta [K02340; EC 2.7.7.7]
  CUC15_00200: DNA polymerase III subunit delta' [K02341; EC 2.7.7.7]
  CUC15_06735: hypothetical protein [K02342; EC 2.7.7.7]
  CUC15_08915: primosomal protein N' [K04066; EC 5.6.2.4]
